MapMan bin: RNA processing > organelle machinery > ribonuclease activities > exoribonuclease (RNase R)
Species: Brachypodium distachyon
Database: MapMan bin assignment (PLAZA 5.0)
Identifier: 16.11.1.2
Parent bin: RNA processing > organelle machinery > ribonuclease activities

Genes assigned to this bin (1):
- LOC100828290 (ribonuclease II, chloroplastic/mitochondrial)
